rosmarinic acid biosynthesis I

Organism: Zea mays CML52
Source: MaizeGDB_E2P2_CML52 E2P2 pathway table (computationally predicted pathway/genome database)

Identifier: PWY-5048
Pathway class: Rosmarinate Biosynthesis
Linked pathways: L-tyrosine -> rosmarinic acid biosynthesis II -> L-tyrosine biosynthesis II
Expected taxonomic range: Tracheophyta
Expected taxonomic range: Tracheophyta
References: PMID 12482446, 12721853, 16133208, 11943155, 5484678, 15284489

Summary (from the reference record of this pathway):
General background: Rosmarinic acid (RA) is an ester of caffeic acid and 3,4-dihydrophenyllactic acid and is widely spread in species of the Lamiaceae and Boraginaceae [PMID 12482446] but also occurs in lower plants such as ferns and hornworts [PMID 12721853]. Beside rosmarinic acid its 3'-O-β-glucoside (rosmarinic acid 3'-O-β-glucoside) has been identified in the hornwort Anthoceros agrestis [PMID 16133208] accumulating up to 1% of the cell dry weight. Other rosmarinic acid derivatives of biological importance are lithospermic acid, a conjugate of rosmarinic acid and caffeic acid, and lithospermic acid B a dimer of rosmarinic acid [PMID 12482446]. The biosynthesis of rosmarinic acid has been extensively studied for two reasons. Rosmarinic acid has been shown to be a useful compound with regard to medicine virtue and as food additive. In addition, RA is considered as a preformed, constitutively accumulated compound involved in the defense against microbes. The other reason was the challenge to unravel the interesting biosynthesis consisting of two parallel biosynthetic pathways that have to be regulated in a coordinated manner [PMID 11943155]. About the pathway: The first report about the biosynthetic route of rosmarinic acid was published in 1970 [PMID 5484678] demonstrating the involvement of two aromatic amino acids, L-tyrosine and L-phenylalanine in the biogenesis of rosmarinate. Since then the entire pathway has been elucidated, mostly in Coleus blumei (syn. Solenostemon scutellarioides - Lamiaceae family) including most of the involved enzymatic steps. Coumaroyl-CoA is one of the essential components being used for the assembly of rosmarinic acid. It is derived from L-phenylalanine in three well characterized enzymatic steps in plants catalyzed by L-phenylalanine-ammonia-lyase (PAL), cinnamic acid 4-hydroxylase (C4H) and 4-coumaric acid-CoA ligase (4CL) (compare phenylpropanoid biosynthesis, initial reactions). Some of those enzymes have been purified from lower plants like hornworts as well [PMID 12721853] indicating that the general biosynthetic route of rosmarinic acid seems to be identical in higher and lower plants. The other metabolic branch contributing to the biosynthesis of RA originates from L-tyrosine resulting in the formation of 4-hydroxyphenyllactate (4HPL). The two moieties of the parallel pathways are connected by rosmarinic acid synthase (RAS) catalyzing a transesterification reaction. The RAS accepted caffeoyl-CoA and 3,4-dihydroxyphenyllactic acid (DHPL) resulting in the formation of rosmarinic acid. It should be noted that only the R(+)-stereoisomer of 3,4-dihydroxyphenyllactic acid is accepted by the RAS. On the other side 4-coumaroyl-CoA and either DHPL or its monohydroxylated isomer, 4-hydroxyphenyllactic acid (pHPL) was converted to their corresponding coumaroyl-hydroxyphenyllactates. The enzymatic capability of RAS and the precedent enzyme hydroxypuruvate reductase [PMID 15284489] to accept different substrates (mono- or dihydroxylated forms of phenyllactates/phenylacetates) prompted the proposition for a potential second biosynthetic route for RA (rosmarinic acid biosynthesis II). The last steps in this pathway are catalyzed by two cytochrome P450 dependent monooxygenases introducing hydroxyl groups to the 3- and 3'-position of 4-coumaroyl-4'-hydroxyphenyllactate [PMID 11943155]. Whereas the 3-hydroxylation of this hydroxycinnamic acid ester has been established the 3'-hydroxylation has yet to be fully characterized.

Reactions in order:
1. L-phenylalanine => trans-cinnamate + ammonium (EC 4.3.1.25, 4.3.1.24; PHENYLALANINE-AMMONIA-LYASE-RXN)
   no enzyme is linked to this step in the database
2. H+ + trans-cinnamate + dioxygen + NADPH => H2O + NADP+ + 4-coumarate (EC 1.14.13.11; TRANS-CINNAMATE-4-MONOOXYGENASE-RXN)
   no enzyme is linked to this step in the database
3. 4-coumarate + coenzyme A + ATP => (E)-4-coumaroyl-CoA + AMP + diphosphate (EC 6.2.1.12; 4-COUMARATE--COA-LIGASE-RXN)
   enzyme: 4-coumarate--CoA ligase, encoded by Zm00019ab002810, Zm00019ab004830, Zm00019ab039870, Zm00019ab047760, Zm00019ab168230, Zm00019ab177750, Zm00019ab223530, Zm00019ab286520, Zm00019ab375990, Zm00019ab389720
4. (R+)-3-(4-hydroxyphenyl)lactate + (E)-4-coumaroyl-CoA => 4-coumaroyl-4'-hydroxyphenyllactate + coenzyme A (EC 2.3.1.-; RXN-7626)
   no enzyme is linked to this step in the database
5. 4-coumaroyl-4'-hydroxyphenyllactate + a reduced [NADPH-hemoprotein reductase] + dioxygen => 4-coumaroyl-3',4'-dihydroxyphenyllactate + an oxidized [NADPH-hemoprotein reductase] + H2O (EC 1.14.14.-; RXN-7630)
   no enzyme is linked to this step in the database
6. 4-coumaroyl-3',4'-dihydroxyphenyllactate + a reduced [NADPH-hemoprotein reductase] + dioxygen => rosmarinate + an oxidized [NADPH-hemoprotein reductase] + H2O (EC 1.14.14.-; RXN-7631)
   no enzyme is linked to this step in the database
7. 4-coumaroyl-4'-hydroxyphenyllactate + a reduced [NADPH-hemoprotein reductase] + dioxygen => caffeoyl-4'-hydroxyphenyllactate + an oxidized [NADPH-hemoprotein reductase] + H2O (EC 1.14.14.-; RXN-7628)
   no enzyme is linked to this step in the database
   follows step 4
8. caffeoyl-4'-hydroxyphenyllactate + a reduced [NADPH-hemoprotein reductase] + dioxygen => rosmarinate + an oxidized [NADPH-hemoprotein reductase] + H2O (EC 1.14.14.-; RXN-7629)
   no enzyme is linked to this step in the database
9. L-tyrosine + 2-oxoglutarate <=> 3-(4-hydroxyphenyl)pyruvate + L-glutamate (EC 2.6.1.1, 2.6.1.57, 2.6.1.5, 2.6.1.27; TYROSINE-AMINOTRANSFERASE-RXN)
   enzyme: aspartate transaminase, encoded by Zm00019ab118460, Zm00019ab119020, Zm00019ab130910, Zm00019ab271540, Zm00019ab324460, Zm00019ab324830, Zm00019ab421450
10. 3-(4-hydroxyphenyl)pyruvate + NAD(P)H + H+ => (R+)-3-(4-hydroxyphenyl)lactate + NAD(P)+ (EC 1.1.1.237; 1.1.1.222-RXN)
   enzyme: hydroxyphenylpyruvate reductase, encoded by Zm00019ab027800, Zm00019ab327260

Genes (19): Zm00019ab002810, Zm00019ab004830, Zm00019ab039870, Zm00019ab047760, Zm00019ab168230, Zm00019ab177750, Zm00019ab223530, Zm00019ab286520, Zm00019ab375990, Zm00019ab389720, Zm00019ab118460, Zm00019ab119020, Zm00019ab130910, Zm00019ab271540, Zm00019ab324460, Zm00019ab324830, Zm00019ab421450, Zm00019ab027800, Zm00019ab327260
